Pathway: Citrate cycle (TCA cycle) - Leclercia sp. W17
KEGG pathway lee00020
Organism: Leclercia sp. W17 (Prokaryotes > Bacteria > Enterobacteria > Leclercia)
The steps and any description are KEGG's general ones. This genome's genes are matched to them by orthology.
Class: Metabolism > Carbohydrate metabolism

[Citrate cycle (TCA cycle, Krebs cycle) (module M00009, complete in this genome)]
Step 1: Acetyl-CoA + Oxaloacetate <=> Citrate. Citrate + CoA <=> Acetyl-CoA + H2O + Oxaloacetate (R00351, EC 2.3.3.1). Catalysed by citrate synthase: DVA44_17245.
Step 2: Citrate <=> Isocitrate. Citrate <=> cis-Aconitate + H2O (R01325, EC 4.2.1.3). Catalysed by aconitate hydratase 2 / 2-methylisocitrate dehydratase: acnB (DVA44_20000); aconitate hydratase A / 2-methylisocitrate dehydratase: acnA (DVA44_10450). Then: Isocitrate <=> cis-Aconitate + H2O (R01900, EC 4.2.1.3). Catalysed by aconitate hydratase 2 / 2-methylisocitrate dehydratase: acnB; aconitate hydratase A / 2-methylisocitrate dehydratase: acnA. Alternatively: Citrate <=> Isocitrate (R01324, EC 4.2.1.3). Catalysed by aconitate hydratase 2 / 2-methylisocitrate dehydratase: acnB; aconitate hydratase A / 2-methylisocitrate dehydratase: acnA.
Step 3: Isocitrate => 2-Oxoglutarate. Isocitrate + NADP+ <=> Oxalosuccinate + NADPH + H+ (R01899, EC 1.1.1.42). Catalysed by isocitrate dehydrogenase: DVA44_14765. Then: Oxalosuccinate <=> 2-Oxoglutarate + CO2 (R00268, EC 1.1.1.42). Catalysed by isocitrate dehydrogenase: DVA44_14765. Alternatively: Isocitrate + NADP+ <=> 2-Oxoglutarate + CO2 + NADPH + H+ (R00267, EC 1.1.1.42). Catalysed by isocitrate dehydrogenase: DVA44_14765.
Step 4: 2-Oxoglutarate + Enzyme N6-(lipoyl)lysine => [Dihydrolipoyllysine-residue succinyltransferase] S-succinyldihydrolipoyllysine. 2-Oxoglutarate + Thiamin diphosphate <=> 3-Carboxy-1-hydroxypropyl-ThPP + CO2 (R00621, EC 1.2.4.2). Catalysed by 2-oxoglutarate dehydrogenase E1 component: sucA (DVA44_17210). Then: 3-Carboxy-1-hydroxypropyl-ThPP + Enzyme N6-(lipoyl)lysine <=> [Dihydrolipoyllysine-residue succinyltransferase] S-succinyldihydrolipoyllysine + Thiamin diphosphate (R03316, EC 1.2.4.2). Catalysed by 2-oxoglutarate dehydrogenase E1 component: sucA. Alternatively: 2-Oxoglutarate + Enzyme N6-(lipoyl)lysine <=> [Dihydrolipoyllysine-residue succinyltransferase] S-succinyldihydrolipoyllysine + CO2 (R01700, EC 1.2.4.2). Catalysed by 2-oxoglutarate dehydrogenase E1 component: sucA.
Step 5: [Dihydrolipoyllysine-residue succinyltransferase] S-succinyldihydrolipoyllysine <=> Succinyl-CoA + Enzyme N6-(dihydrolipoyl)lysine. Succinyl-CoA + Enzyme N6-(dihydrolipoyl)lysine <=> CoA + [Dihydrolipoyllysine-residue succinyltransferase] S-succinyldihydrolipoyllysine (R02570, EC 2.3.1.61). Catalysed by 2-oxoglutarate dehydrogenase E2 component (dihydrolipoamide succinyltransferase): DVA44_17205.
Step 6: Enzyme N6-(dihydrolipoyl)lysine <=> Enzyme N6-(lipoyl)lysine. Enzyme N6-(dihydrolipoyl)lysine + NAD+ <=> Enzyme N6-(lipoyl)lysine + NADH + H+ (R07618, EC 1.8.1.4). Catalysed by dihydrolipoyl dehydrogenase: lpdA (DVA44_20020).
Step 7: Succinyl-CoA <=> Succinate. ATP + Succinate + CoA <=> ADP + Orthophosphate + Succinyl-CoA (R00405, EC 6.2.1.5). Catalysed by succinyl-CoA synthetase alpha subunit: DVA44_17195; succinyl-CoA synthetase beta subunit: DVA44_17200.
Step 8: Succinate <=> Fumarate. Quinone + Succinate <=> Hydroquinone + Fumarate (R02164, EC 1.3.5.1). Catalysed by succinate dehydrogenase flavoprotein subunit: DVA44_17225; succinate dehydrogenase iron-sulfur subunit: DVA44_17220; succinate dehydrogenase cytochrome b subunit: DVA44_17235; succinate dehydrogenase membrane anchor subunit: DVA44_17230; succinate dehydrogenase flavoprotein subunit: DVA44_21790; succinate dehydrogenase iron-sulfur subunit: DVA44_21795; succinate dehydrogenase subunit C: DVA44_21800; succinate dehydrogenase subunit D: DVA44_21805.
Step 9: Fumarate <=> (S)-Malate. (S)-Malate <=> Fumarate + H2O (R01082, EC 4.2.1.2). Catalysed by fumarate hydratase D: DVA44_13870; fumarate hydratase, class I: DVA44_13125; fumarate hydratase, class II: fumC (DVA44_13120).
Step 10: (S)-Malate => Oxaloacetate. (S)-Malate + NAD+ <=> Oxaloacetate + NADH + H+ (R00342, EC 1.1.1.37). Catalysed by malate dehydrogenase: DVA44_02500. Alternatively: (S)-Malate + Quinone <=> Oxaloacetate + Hydroquinone (R00361, EC 1.1.5.4). Catalysed by malate dehydrogenase (quinone): mqo (DVA44_07215).

[Pyruvate oxidation, pyruvate => acetyl-CoA (module M00307, complete in this genome)]
Step 1: Pyruvate + Thiamin diphosphate => 2-(alpha-Hydroxyethyl)thiamine diphosphate. Pyruvate + Thiamin diphosphate <=> 2-(alpha-Hydroxyethyl)thiamine diphosphate + CO2 (R00014, EC 1.2.4.1). Catalysed by pyruvate dehydrogenase E1 component: aceE (DVA44_20030).
Step 2: 2-(alpha-Hydroxyethyl)thiamine diphosphate + Enzyme N6-(lipoyl)lysine <=> [Dihydrolipoyllysine-residue acetyltransferase] S-acetyldihydrolipoyllysine + Thiamin diphosphate (R03270, EC 1.2.4.1). Catalysed by pyruvate dehydrogenase E1 component: aceE.
Step 3: [Dihydrolipoyllysine-residue acetyltransferase] S-acetyldihydrolipoyllysine <=> Acetyl-CoA + Enzyme N6-(dihydrolipoyl)lysine. Acetyl-CoA + Enzyme N6-(dihydrolipoyl)lysine <=> CoA + [Dihydrolipoyllysine-residue acetyltransferase] S-acetyldihydrolipoyllysine (R02569, EC 2.3.1.12). Catalysed by pyruvate dehydrogenase E2 component (dihydrolipoyllysine-residue acetyltransferase): DVA44_20025.
Alternative to steps 1-3: Pyruvate => Acetyl-CoA. Pyruvate + CoA + NAD+ <=> Acetyl-CoA + CO2 + NADH + H+ (R00209, EC 1.2.1.104). Catalysed by pyruvate dehydrogenase E1 component: aceE; dihydrolipoyl dehydrogenase: lpdA; pyruvate dehydrogenase E2 component (dihydrolipoyllysine-residue acetyltransferase): DVA44_20025. Alternatively: 2 Reduced ferredoxin + Acetyl-CoA + CO2 + 2 H+ <=> 2 Oxidized ferredoxin + Pyruvate + CoA (R01196, EC 1.2.7.1). Catalysed by pyruvate-ferredoxin/flavodoxin oxidoreductase: nifJ (DVA44_10800). Alternatively: Pyruvate + CoA + Oxidized flavodoxin <=> Acetyl-CoA + CO2 + Reduced flavodoxin (R10866, EC 1.2.8.1). Catalysed by pyruvate-ferredoxin/flavodoxin oxidoreductase: nifJ.
Step 4: Enzyme N6-(dihydrolipoyl)lysine <=> Enzyme N6-(lipoyl)lysine. Reaction R07618 (lpdA), as in step 6 of module M00009.

[Further reactions]
Oxaloacetate => Phosphoenolpyruvate. ATP + Oxaloacetate <=> ADP + Phosphoenolpyruvate + CO2 (R00341, EC 4.1.1.49). Catalysed by phosphoenolpyruvate carboxykinase (ATP): pckA (DVA44_01700).

[Modules complete in this genome]
Citrate cycle, first carbon oxidation, oxaloacetate => 2-oxoglutarate (M00010)
Citrate cycle, second carbon oxidation, 2-oxoglutarate => oxaloacetate (M00011)
Gluconeogenesis, oxaloacetate => fructose-6P (M00003)
Citrate cycle (TCA cycle, Krebs cycle) (M00009)
Pyruvate oxidation, pyruvate => acetyl-CoA (M00307)
